1,4-dihydroxy-2-naphthoate biosynthesis in Abyssicoccus albus

Class: Quinol/quinone metabolism. Proteins placed by automatic annotation (unreviewed entries).

Sub-pathway: 1,4-dihydroxy-2-naphthoate from chorismate
Step 2 of 7: 2-succinyl-5-enolpyruvyl-6-hydroxy-3-cyclohexene-1-carboxylic-acid synthase (EC 2.2.1.9). Genes: menD (EDD62_0272, A0A3N5BJ54)
  isochorismate + 2-oxoglutarate + H(+) = 5-enolpyruvoyl-6-hydroxy-2-succinyl-cyclohex-3-ene-1-carboxylate + CO2 [RHEA:25593]
Step 6 of 7: 1,4-dihydroxy-2-naphthoyl-CoA synthase (EC 4.1.3.36). Genes: menB (EDD62_0274, A0A3N5CEV0)
  2-succinylbenzoyl-CoA + H(+) = 1,4-dihydroxy-2-naphthoyl-CoA + H2O [RHEA:26562]
